L-isoleucine biosynthesis in Aeropyrum camini SY1 = JCM 12091

Class: Amino-acid biosynthesis. Proteins placed by automatic annotation (unreviewed entries).

Sub-pathway: L-isoleucine from 2-oxobutanoate
Step 3 of 4: dihydroxy-acid dehydratase (EC 4.2.1.9). Genes: ilvD (ACAM_0008, U3T7I0)
  (2R,3R)-2,3-dihydroxy-3-methylpentanoate = (S)-3-methyl-2-oxopentanoate + H2O [RHEA:27694]
  (2R)-2,3-dihydroxy-3-methylbutanoate = 3-methyl-2-oxobutanoate + H2O [RHEA:24809]
